Pathway: Mucin type O-glycan biosynthesis - Zootermopsis nevadensis (dampwood termite)
KEGG pathway zne00512
Organism: Zootermopsis nevadensis (dampwood termite) (Eukaryotes > Animals > Insects > other Insecta)
Genes are placed on KEGG's reference pathway by orthology. The organism may not use every step.
Class: Metabolism > Glycan biosynthesis and metabolism

O-glycans are a class of glycans that modify serine or threonine residues of proteins. Biosynthesis of O-glycans starts from the transfer of N-acetylgalactosamine (GalNAc) to serine or threonine. The first GalNAc may be extended with sugars including galactose, N-acetylglucosamine, fucose, or sialic acid, but not mannose, glucose, or xylose. Depending on the sugars added, there are four common O-glycan core structures, cores 1 through 4, and an additional four, cores 5 though 8. Mucins are highly O-glycosylated glycoproteins ubiquitous in mucous secretions on cell surfaces and in body fluids. Mucin O-glycans can be branched, and many sugars or groups of sugars are antigenic. Important modifications of mucin O-glycans include O-acetylation of sialic acid and O-sulfation of galactose and N-acetylglucosamine.

Reactions:
  [Protein]-L-serine + UDP-N-acetyl-D-galactosamine => Tn antigen. UDP-N-acetyl-D-galactosamine + [Protein]-L-serine <=> UDP + Tn antigen (R05907, EC 2.4.1.41). Catalysed by polypeptide N-acetylgalactosaminyltransferase: Pgant2 (110832293), Pgant7 (110832298), 110829745, Pgant5 (110829759), Pgant9 (110832407), Pgant1 (110832270), Pgant35A (110831523), 110840304, 110834715.
  Tn antigen => Thomsen-Friedenreich antigen. UDP-D-galactose + Tn antigen <=> UDP + Thomsen-Friedenreich antigen (R05908, EC 2.4.1.122). Catalysed by glycoprotein-N-acetylgalactosamine 3-beta-galactosyltransferase: C1GalTA (110837984).
